# Protein homeostasis > ubiquitin-proteasome system > ubiquitin-fold protein conjugation > Cullin-based ubiquitylation complexes > CUL3-BTB E3 ubiquitin ligase complexes > BTB/POZ substrate adaptor activities

Organism: Ceratophyllum demersum
Source: MapMan bin assignment (PLAZA 5.0)

Protein homeostasis > ubiquitin-proteasome system > ubiquitin-fold protein conjugation > Cullin-based ubiquitylation complexes > CUL3-BTB E3 ubiquitin ligase complexes > BTB/POZ substrate adaptor activities > substate adaptor (NPH3) (2):
- CDE10G0408
- CDE10G0964

Protein homeostasis > ubiquitin-proteasome system > ubiquitin-fold protein conjugation > Cullin-based ubiquitylation complexes > CUL3-BTB E3 ubiquitin ligase complexes > BTB/POZ substrate adaptor activities > substate adaptor (LRB) (2):
CDE02G3222, CDE08G1068

Protein homeostasis > ubiquitin-proteasome system > ubiquitin-fold protein conjugation > Cullin-based ubiquitylation complexes > CUL3-BTB E3 ubiquitin ligase complexes > BTB/POZ substrate adaptor activities > substate adaptor (BT) (3):
- CDE07G1546
- CDE02G3908
- CDE09G0758

Protein homeostasis > ubiquitin-proteasome system > ubiquitin-fold protein conjugation > Cullin-based ubiquitylation complexes > CUL3-BTB E3 ubiquitin ligase complexes > BTB/POZ substrate adaptor activities > substate adaptor (BPH1) (2):
CDE05G1349, CDE05G0349

Protein homeostasis > ubiquitin-proteasome system > ubiquitin-fold protein conjugation > Cullin-based ubiquitylation complexes > CUL3-BTB E3 ubiquitin ligase complexes > BTB/POZ substrate adaptor activities > substrate adaptor (BPM) (9):
CDE03G0402 CDE07G0044 CDE06G0183 CDE01G0701 CDE12G0448 CDE11G1213 CDE05G3361 CDE02G4075 CDE05G1176

Protein homeostasis > ubiquitin-proteasome system > ubiquitin-fold protein conjugation > Cullin-based ubiquitylation complexes > CUL3-BTB E3 ubiquitin ligase complexes > BTB/POZ substrate adaptor activities > substrate adaptor (AHT) (8):
- CDE12G0452
- CDE10G0065
- CDE02G1310
- CDE10G0996
- CDE10G0929
- CDE04G1602
- CDE04G2521
- CDE10G1194

Protein homeostasis > ubiquitin-proteasome system > ubiquitin-fold protein conjugation > Cullin-based ubiquitylation complexes > CUL3-BTB E3 ubiquitin ligase complexes > BTB/POZ substrate adaptor activities > substrate adaptor (NPY) (5):
CDE01G0040, CDE02G1998, CDE05G3125, CDE07G0081, CDE06G0482

Protein homeostasis > ubiquitin-proteasome system > ubiquitin-fold protein conjugation > Cullin-based ubiquitylation complexes > CUL3-BTB E3 ubiquitin ligase complexes > BTB/POZ substrate adaptor activities > substrate adaptor (NCL/NCH) (4):
CDE01G0800, CDE02G0271, CDE04G3549, CDE07G1563

Identifier: 19.2.2.8.2.2
Parent bin: Protein homeostasis > ubiquitin-proteasome system > ubiquitin-fold protein conjugation > Cullin-based ubiquitylation complexes > CUL3-BTB E3 ubiquitin ligase complexes
Child terms with annotated genes: Protein homeostasis > ubiquitin-proteasome system > ubiquitin-fold protein conjugation > Cullin-based ubiquitylation complexes > CUL3-BTB E3 ubiquitin ligase complexes > BTB/POZ substrate adaptor activities > substate adaptor (NPH3) (2); Protein homeostasis > ubiquitin-proteasome system > ubiquitin-fold protein conjugation > Cullin-based ubiquitylation complexes > CUL3-BTB E3 ubiquitin ligase complexes > BTB/POZ substrate adaptor activities > substate adaptor (LRB) (2); Protein homeostasis > ubiquitin-proteasome system > ubiquitin-fold protein conjugation > Cullin-based ubiquitylation complexes > CUL3-BTB E3 ubiquitin ligase complexes > BTB/POZ substrate adaptor activities > substate adaptor (BT) (3); Protein homeostasis > ubiquitin-proteasome system > ubiquitin-fold protein conjugation > Cullin-based ubiquitylation complexes > CUL3-BTB E3 ubiquitin ligase complexes > BTB/POZ substrate adaptor activities > substate adaptor (BPH1) (2); Protein homeostasis > ubiquitin-proteasome system > ubiquitin-fold protein conjugation > Cullin-based ubiquitylation complexes > CUL3-BTB E3 ubiquitin ligase complexes > BTB/POZ substrate adaptor activities > substrate adaptor (BPM) (9); Protein homeostasis > ubiquitin-proteasome system > ubiquitin-fold protein conjugation > Cullin-based ubiquitylation complexes > CUL3-BTB E3 ubiquitin ligase complexes > BTB/POZ substrate adaptor activities > substrate adaptor (AHT) (8); Protein homeostasis > ubiquitin-proteasome system > ubiquitin-fold protein conjugation > Cullin-based ubiquitylation complexes > CUL3-BTB E3 ubiquitin ligase complexes > BTB/POZ substrate adaptor activities > substrate adaptor (NPY) (5); Protein homeostasis > ubiquitin-proteasome system > ubiquitin-fold protein conjugation > Cullin-based ubiquitylation complexes > CUL3-BTB E3 ubiquitin ligase complexes > BTB/POZ substrate adaptor activities > substrate adaptor (NCL/NCH) (4)
